Path2Models BMID000000142784: Starch and sucrose metabolism
Organism: Leishmania mexicana (strain MHOM/GT/2001/U1103)
8 reactions and 9 genes.
The model assigns no subsystems; reactions are grouped by the KEGG pathway of their KEGG reaction, so a group may be only a fragment of its pathway. Arrows are two-way because the pipeline did not curate directions.

- beta-D-fructofuranose 6-phosphate(2-) ⇌ alpha-D-glucose 6-phosphate(2-) in the intracellular. alpha-D-Glucose 6-phosphate ketol-isomerase (EC 5.3.1.9), encoded by LMXM_12_0530.
- alpha-D-glucose 6-phosphate(2-) ⇌ alpha-D-glucose 1-phosphate(2-) in the intracellular. alpha-D-Glucose 1-phosphate 1,6-phosphomutase (EC 5.4.2.10, 5.4.2.2, 5.4.2.5, 5.4.2.6, 5.4.2.8), encoded by LMXM_21_0640.
- H(+) + diphosphate(3-) + UDP-D-glucose(2-) ⇌ H(+) + UTP (3-) + alpha-D-glucose 1-phosphate(2-) in the intracellular. UTP:alpha-D-glucose-1-phosphate uridylyltransferase (EC 2.7.7.9), encoded by LMXM_18_0990.
- H(+) + alpha-D-glucose 6-phosphate(2-) + ADP ⇌ ATP + alpha-D-glucose in the intracellular. ATP:alpha-D-glucose 6-phosphotransferase (EC 2.7.1.1, 2.7.1.2), encoded by LMXM_36_2320 or LMXM_21_0240 or LMXM_21_0250.
- sucrose + H2O ⇌ beta-D-fructofuranose + alpha-D-glucose in the intracellular. sucrose alpha-glucohydrolase (EC 3.2.1.20, 3.2.1.21, 3.2.1.22, 3.2.1.26, 3.2.1.48), encoded by LMXM_23_0880 or LMXM_27_2340 or LmxM_23_0870_1.
- H2O + alpha-D-glucose 6-phosphate(2-) ⇌ phosphate + alpha-D-glucose in the intracellular. alpha-D-Glucose 6-phosphate phosphohydrolase (EC 3.1.3.9), encoded by LMXM_21_0240 or LMXM_21_0250 or LMXM_36_2320.
- H(+) + ADP + beta-D-fructofuranose 6-phosphate(2-) ⇌ beta-D-fructofuranose + ATP in the intracellular. ATP:D-fructose 6-phosphotransferase (EC 2.7.1.1, 2.7.1.4), encoded by LMXM_21_0240 or LMXM_21_0250.
- H2O + Sucrose 6-phosphate ⇌ beta-D-fructofuranose + alpha-D-glucose 6-phosphate(2-) in the intracellular. Sucrose 6-phosphate fructohydrolase (EC 3.2.1.26, 3.2.1.-), encoded by LMXM_23_0880 or LMXM_27_2340 or LmxM_23_0870_1.